Lipoprotein biosynthesis (N-acyl transfer) in Rhizobium metallidurans

Class: Protein modification. Proteins placed by automatic annotation (unreviewed entries).

Member: apolipoprotein N-acyltransferase (EC 2.3.1.269). Genes: lnt (GGQ67_003296, A0A7W6GDG4)
  N-terminal S-1,2-diacyl-sn-glyceryl-L-cysteinyl-[lipoprotein] + a glycerophospholipid = N-acyl-S-1,2-diacyl-sn-glyceryl-L-cysteinyl-[lipoprotein] + a 2-acyl-sn-glycero-3-phospholipid + H(+) [RHEA:48228]
